Histidine metabolism - Agrobacterium vitis VAT03-9
KEGG pathway avv00340
Organism: Agrobacterium vitis VAT03-9 (Prokaryotes > Bacteria > Alphaproteobacteria > Agrobacterium)
The steps and any description are KEGG's general ones. This genome's genes are matched to them by orthology.
Class: Metabolism > Amino acid metabolism

Histidine biosynthesis, PRPP => histidine (module M00026, complete in this genome)
Step 1: 5-Phospho-alpha-D-ribose 1-diphosphate <=> 1-(5-Phospho-D-ribosyl)-ATP. 1-(5-Phospho-D-ribosyl)-ATP + Diphosphate <=> ATP + 5-Phospho-alpha-D-ribose 1-diphosphate (R01071, EC 2.4.2.17). Catalysed by ATP phosphoribosyltransferase: hisG (RvVAT039_41140); ATP phosphoribosyltransferase regulatory subunit: hisZ (RvVAT039_41150).
Step 2: 1-(5-Phospho-D-ribosyl)-ATP => Phosphoribosyl-AMP. 1-(5-Phospho-D-ribosyl)-ATP + H2O <=> Phosphoribosyl-AMP + Diphosphate (R04035, EC 3.6.1.31). Catalysed by phosphoribosyl-ATP pyrophosphohydrolase: hisE (RvVAT039_16980).
Step 3: Phosphoribosyl-AMP => 5-(5-Phospho-D-ribosylaminoformimino)-1-(5-phosphoribosyl)-imidazole-4-carboxamide. Phosphoribosyl-AMP + H2O <=> 5-(5-Phospho-D-ribosylaminoformimino)-1-(5-phosphoribosyl)-imidazole-4-carboxamide (R04037, EC 3.5.4.19). Catalysed by phosphoribosyl-AMP cyclohydrolase: hisI (RvVAT039_32550).
Step 4: 5-(5-Phospho-D-ribosylaminoformimino)-1-(5-phosphoribosyl)-imidazole-4-carboxamide <=> N-(5'-Phospho-D-1'-ribulosylformimino)-5-amino-1-(5''-phospho-D-ribosyl)-4-imidazolecarboxamide (R04640, EC 5.3.1.16). Catalysed by phosphoribosylformimino-5-aminoimidazole carboxamide ribotide isomerase: hisA (RvVAT039_16960).
Step 5: N-(5'-Phospho-D-1'-ribulosylformimino)-5-amino-1-(5''-phospho-D-ribosyl)-4-imidazolecarboxamide => D-erythro-1-(Imidazol-4-yl)glycerol 3-phosphate. N-(5'-Phospho-D-1'-ribulosylformimino)-5-amino-1-(5''-phospho-D-ribosyl)-4-imidazolecarboxamide + L-Glutamine <=> D-erythro-1-(Imidazol-4-yl)glycerol 3-phosphate + 1-(5'-Phosphoribosyl)-5-amino-4-imidazolecarboxamide + L-Glutamate (R04558, EC 4.3.2.10). Catalysed by imidazole glycerol-phosphate synthase subunit HisF: hisF (RvVAT039_16970); imidazole glycerol-phosphate synthase subunit HisH: hisH (RvVAT039_16950).
Step 6: D-erythro-1-(Imidazol-4-yl)glycerol 3-phosphate => 3-(Imidazol-4-yl)-2-oxopropyl phosphate. D-erythro-1-(Imidazol-4-yl)glycerol 3-phosphate <=> 3-(Imidazol-4-yl)-2-oxopropyl phosphate + H2O (R03457, EC 4.2.1.19). Catalysed by imidazoleglycerol-phosphate dehydratase: hisB (RvVAT039_16940).
Step 7: 3-(Imidazol-4-yl)-2-oxopropyl phosphate <=> L-Histidinol phosphate. L-Histidinol phosphate + 2-Oxoglutarate <=> 3-(Imidazol-4-yl)-2-oxopropyl phosphate + L-Glutamate (R03243, EC 2.6.1.9). Catalysed by histidinol-phosphate aminotransferase: hisC2 (RvVAT039_04000), hisC_1 (RvVAT039_13770), hisC_2 (RvVAT039_26760).
Step 8: L-Histidinol phosphate => L-Histidinol. L-Histidinol phosphate + H2O <=> L-Histidinol + Orthophosphate (R03013, EC 3.1.3.15). Catalysed by histidinol-phosphatase (PHP family): RvVAT039_pl01700; histidinol-phosphatase: RvVAT039_10430.
Step 9: L-Histidinol => L-Histidinal. L-Histidinol + NAD+ <=> L-Histidinal + NADH + H+ (R03012, EC 1.1.1.23). Catalysed by histidinol dehydrogenase: hisD (RvVAT039_21510).
Step 10: L-Histidinal => L-Histidine. L-Histidinal + H2O + NAD+ <=> L-Histidine + NADH + H+ (R01163, EC 1.1.1.23). Catalysed by histidinol dehydrogenase: hisD.

Histidine degradation, histidine => N-formiminoglutamate => glutamate (module M00045, complete in this genome)
Step 1: L-Histidine => Urocanate. L-Histidine <=> Urocanate + Ammonia (R01168, EC 4.3.1.3). Catalysed by histidine ammonia-lyase: hutH (RvVAT039_12740), RvVAT039_20610, hutH2 (RvVAT039_pl01350).
Step 2: Urocanate => 4-Imidazolone-5-propanoate. 4-Imidazolone-5-propanoate <=> Urocanate + H2O (R02914, EC 4.2.1.49). Catalysed by urocanate hydratase: hutU (RvVAT039_12760).
Step 3: 4-Imidazolone-5-propanoate => N-Formimino-L-glutamate. 4-Imidazolone-5-propanoate + H2O <=> N-Formimino-L-glutamate (R02288, EC 3.5.2.7). Catalysed by imidazolonepropionase: hutI (RvVAT039_12730).
Step 4: N-Formimino-L-glutamate => N-Formyl-L-glutamate. N-Formimino-L-glutamate + H2O <=> N-Formyl-L-glutamate + Ammonia (R02286, EC 3.5.3.13). Catalysed by formimidoylglutamate deiminase: RvVAT039_12720.
Step 5: N-Formyl-L-glutamate => L-Glutamate. N-Formyl-L-glutamate + H2O <=> Formate + L-Glutamate (R00525, EC 3.5.1.68). Catalysed by N-formylglutamate deformylase: RvVAT039_12750.

Further reactions
  L-Glutamate + L-Cysteine => gamma-L-Glutamyl-L-cysteine. ATP + L-Glutamate + L-Cysteine <=> ADP + Orthophosphate + gamma-L-Glutamyl-L-cysteine (R00894, EC 6.3.2.2). Catalysed by glutamate---cysteine ligase: gsh1 (RvVAT039_41020).
  Imidazole-4-acetaldehyde => Imidazole-4-acetate. Imidazole-4-acetaldehyde + NAD+ + H2O <=> Imidazole-4-acetate + NADH + H+ (R04065, EC 1.2.1.3). Catalysed by aldehyde dehydrogenase (NAD+): RvVAT039_08640, RvVAT039_40130, RvVAT039_pl07130, RvVAT039_pl10670.
  N-Methylhistamine => Methylimidazole acetaldehyde. N-Methylhistamine + H2O + Oxygen <=> Methylimidazole acetaldehyde + Ammonia + Hydrogen peroxide (R04674, EC 1.4.3.4). Catalysed by monoamine oxidase: RvVAT039_03340.

Modules complete in this genome
  Histidine biosynthesis, PRPP => histidine (M00026)
  Histidine degradation, histidine => N-formiminoglutamate => glutamate (M00045)
